Solute transport > carrier-mediated transport > TOC superfamily > transport protein (NiCoT)
Triticum aestivum, MapMan bin assignment (PLAZA 5.0)

Identifier: 24.2.6.3
Parent bin: Solute transport > carrier-mediated transport > TOC superfamily

Genes assigned to this bin (6):
- LOC123152454 (uncharacterized LOC123152454)
- LOC123088279 (uncharacterized LOC123088279)
- LOC123093197 (uncharacterized LOC123093197)
- LOC123098460 (uncharacterized LOC123098460)
- LOC123168382 (uncharacterized LOC123168382)
- LOC123084895 (uncharacterized LOC123084895)
